RNA processing > mRNA silencing > miRNA pathway > DCL1-HYL1 miRNA biogenesis complex > component SERRATE
Oryza sativa Kitaake, MapMan bin assignment (PLAZA 5.0)

Identifier: 16.9.2.1.3
Parent bin: RNA processing > mRNA silencing > miRNA pathway > DCL1-HYL1 miRNA biogenesis complex

Genes assigned to this bin (3):
- OsKitaake02g039800
- OsKitaake06g268500
- OsKitaake08g213100
